(R)-pantothenate biosynthesis in Geodermatophilus tzadiensis

Class: Cofactor biosynthesis. Proteins placed by automatic annotation (unreviewed entries).

Sub-pathway: (R)-pantoate from 3-methyl-2-oxobutanoate
Step 1 of 2: 3-methyl-2-oxobutanoate hydroxymethyltransferase (EC 2.1.2.11). Genes: panB (LY71_11497, A0A2T0TP83)
  (6R)-5,10-methylene-5,6,7,8-tetrahydrofolate + 3-methyl-2-oxobutanoate + H2O = 2-dehydropantoate + (6S)-5,6,7,8-tetrahydrofolate [RHEA:11824]
Step 2 of 2: 2-dehydropantoate 2-reductase (EC 1.1.1.169). Genes: LY71_108106 (A0A2T0TT80)
  (R)-pantoate + NADP(+) = 2-dehydropantoate + NADPH + H(+) [RHEA:16233]

Sub-pathway: beta-alanine from L-aspartate
Step 1 of 1: aspartate 1-decarboxylase (EC 4.1.1.11). Genes: panD (LY71_11763, A0A2T0TC33)
  L-aspartate + H(+) = beta-alanine + CO2 [RHEA:19497]

Sub-pathway: (R)-pantothenate from (R)-pantoate and beta-alanine
Step 1 of 1: pantoate--beta-alanine ligase (AMP-forming) (EC 6.3.2.1). Genes: panC (LY71_11762, A0A2T0TC14)
  (R)-pantoate + beta-alanine + ATP = (R)-pantothenate + AMP + diphosphate + H(+) [RHEA:10912]
